Pentose phosphate pathway - Pseudomonas quebecensis
KEGG pathway pqe00030
Organism: Pseudomonas quebecensis (Prokaryotes > Bacteria > other Gammaproteobacteria > Pseudomonas)
The steps and any description are KEGG's general ones. This genome's genes are matched to them by orthology.
Only part of this genome's gene assignments is listed here.
Class: Metabolism > Carbohydrate metabolism

## Pentose phosphate pathway (Pentose phosphate cycle) (module M00004, complete in this genome)
(1) beta-D-Glucose 6-phosphate => D-Glucono-1,5-lactone 6-phosphate. beta-D-Glucose 6-phosphate + NADP+ <=> D-Glucono-1,5-lactone 6-phosphate + NADPH + H+ (R02736, EC 1.1.1.363, 1.1.1.49). Catalysed by glucose-6-phosphate 1-dehydrogenase: zwf (OSC50_04820), zwf (OSC50_13475). Alternatively: beta-D-Glucose 6-phosphate + NAD+ <=> D-Glucono-1,5-lactone 6-phosphate + NADH + H+ (R10907, EC 1.1.1.363). Catalysed by glucose-6-phosphate 1-dehydrogenase: zwf.
(2) D-Glucono-1,5-lactone 6-phosphate => 6-Phospho-D-gluconate. D-Glucono-1,5-lactone 6-phosphate + H2O <=> 6-Phospho-D-gluconate (R02035, EC 3.1.1.31). Catalysed by 6-phosphogluconolactonase: pgl (OSC50_04825); 6-phosphogluconolactonase: OSC50_10495.
(3) 6-Phospho-D-gluconate => D-Ribulose 5-phosphate. 6-Phospho-D-gluconate + NADP+ <=> D-Ribulose 5-phosphate + CO2 + NADPH + H+ (R01528, EC 1.1.1.44). Catalysed by 6-phosphogluconate dehydrogenase: gnd (OSC50_13480). Alternatively: 6-Phospho-D-gluconate + NAD+ <=> D-Ribulose 5-phosphate + CO2 + NADH + H+ (R10221, EC 1.1.1.343). Catalysed by 6-phosphogluconate dehydrogenase: gnd.
(4) D-Ribulose 5-phosphate <=> D-Xylulose 5-phosphate (R01529, EC 5.1.3.1). Catalysed by ribulose-phosphate 3-epimerase: rpe (OSC50_01520).
(5) From the product of step 3: D-Ribulose 5-phosphate <=> D-Ribose 5-phosphate. D-Ribose 5-phosphate <=> D-Ribulose 5-phosphate (R01056, EC 5.3.1.6). Catalysed by ribose 5-phosphate isomerase A: rpiA (OSC50_00115).
(6) D-Ribose 5-phosphate + D-Xylulose 5-phosphate <=> Sedoheptulose 7-phosphate + D-Glyceraldehyde 3-phosphate. Sedoheptulose 7-phosphate + D-Glyceraldehyde 3-phosphate <=> D-Ribose 5-phosphate + D-Xylulose 5-phosphate (R01641, EC 2.2.1.1). Catalysed by transketolase: tkt (OSC50_00730), tkt (OSC50_10135).
(7) Sedoheptulose 7-phosphate + D-Glyceraldehyde 3-phosphate <=> D-Erythrose 4-phosphate + D-Fructose 6-phosphate (R08575, EC 2.2.1.2). Catalysed by transaldolase: tal (OSC50_16655).
(8) D-Erythrose 4-phosphate + D-Xylulose 5-phosphate <=> D-Fructose 6-phosphate + D-Glyceraldehyde 3-phosphate. D-Fructose 6-phosphate + D-Glyceraldehyde 3-phosphate <=> D-Erythrose 4-phosphate + D-Xylulose 5-phosphate (R01067, EC 2.2.1.1). Catalysed by transketolase: tkt.
(9) D-Fructose 6-phosphate <=> alpha-D-Glucose 6-phosphate. alpha-D-Glucose 6-phosphate <=> D-Fructose 6-phosphate (R13199, EC 5.3.1.9). Catalysed by glucose-6-phosphate isomerase: pgi (OSC50_03010).
(10) alpha-D-Glucose 6-phosphate <=> beta-D-Glucose 6-phosphate (R02739, EC 5.3.1.9). Catalysed by glucose-6-phosphate isomerase: pgi.

## Further reactions
- D-Fructose 1,6-bisphosphate <=> D-Glyceraldehyde 3-phosphate. D-Fructose 1,6-bisphosphate <=> Glycerone phosphate + D-Glyceraldehyde 3-phosphate (R01068, EC 4.1.2.13). Catalysed by fructose-bisphosphate aldolase, class II: fba (OSC50_00755).
- 6-Phospho-D-gluconate => 2-Dehydro-3-deoxy-6-phospho-D-gluconate. 6-Phospho-D-gluconate <=> 2-Dehydro-3-deoxy-6-phospho-D-gluconate + H2O (R02036, EC 4.2.1.12). Catalysed by phosphogluconate dehydratase: edd (OSC50_04195).
- alpha-D-Glucose 6-phosphate <=> beta-D-Fructose 6-phosphate (R02740, EC 5.3.1.9). Catalysed by glucose-6-phosphate isomerase: pgi.
- D-Ribose <=> D-Ribose 5-phosphate. ATP + D-Ribose <=> ADP + D-Ribose 5-phosphate (R01051, EC 2.7.1.15). Catalysed by ribokinase: rbsK (OSC50_08155).
- alpha-D-Ribose 1-phosphate <=> D-Ribose 5-phosphate (R01057, EC 5.4.2.2). Catalysed by phosphoglucomutase: pgm (OSC50_12145).
- beta-D-Glucose <=> D-Glucono-1,5-lactone. beta-D-Glucose + NAD+ <=> D-Glucono-1,5-lactone + NADH + H+ (R01520, EC 1.1.1.47). Catalysed by glucose 1-dehydrogenase: OSC50_15060.
- beta-D-Glucose <=> D-Glucono-1,5-lactone. beta-D-Glucose + NADP+ <=> D-Glucono-1,5-lactone + NADPH + H+ (R01521, EC 1.1.1.47). Catalysed by glucose 1-dehydrogenase: OSC50_15060.
- Deoxyribose <=> 2-Deoxy-D-ribose 5-phosphate. 2-Deoxy-D-ribose 5-phosphate + ADP <=> Deoxyribose + ATP (R02750, EC 2.7.1.15). Catalysed by ribokinase: rbsK.
- D-Ribose 1,5-bisphosphate => 5-Phospho-alpha-D-ribose 1-diphosphate. D-Ribose 1,5-bisphosphate + ATP <=> 5-Phospho-alpha-D-ribose 1-diphosphate + ADP (R06836, EC 2.7.4.23). Catalysed by ribose 1,5-bisphosphokinase: phnN (OSC50_15840).

## Modules complete in this genome
- Pentose phosphate pathway (Pentose phosphate cycle) (M00004)
- Pentose phosphate pathway, oxidative phase, glucose-6P => ribulose-5P (M00006)
- Pentose phosphate pathway, non-oxidative phase, fructose-6P => ribose-5P (M00007)
- Entner-Doudoroff pathway, glucose-6P => glyceraldehyde-3P + pyruvate (M00008)
